EMBL GEMs Desulfobacter curvatus DSM 3379: Carbohydrates and related molecules
Organism: Desulfobacter curvatus DSM 3379
4 reactions and 2 genes.
The model file names no subsystems; reactions are grouped by the subsystem or pathway that their identifiers have in BiGG, VMH, KEGG or MetaCyc, so a group may be only a fragment of its pathway.

reaction | equation | compartment | EC | gene rule | PMID
ARABRr: Arabinose reductase | L-Arabinose + H+ + NADPH <-> NADP+ + L Arabinitol | cytosol | 1.1.1.2, 1.1.1.21 | WP_020586662.1 | -
GLXCBL: Glyoxalate carboligase | 2 Glyoxylate + H+ -> CO2 + 2 Hydroxy 3 oxopropanoate | cytosol | 4.1.1.47 | - | -
HOXPRx: 2 hydroxy 3 oxopropionate reductase  NAD | (R)-Glycerate + NAD+ <-> H+ + NADH + 2 Hydroxy 3 oxopropanoate | cytosol | 1.1.1, 1.1.1.60 | WP_020586983.1 | -
MCA: Methyl cis aconitase | 2-Methylcitrate <-> Methylisocitrate | cytosol | - | - | -

Genes: WP_020586662.1, WP_020586983.1